EMBL GEMs Indibacter alkaliphilus LW1: Glutamate metabolism
Organism: Indibacter alkaliphilus LW1
6 reactions and 10 genes.
The model file names no subsystems; reactions are grouped by the subsystem or pathway that their identifiers have in BiGG, VMH, KEGG or MetaCyc, so a group may be only a fragment of its pathway.

- ATP + L-Glutamate + Ammonium => ADP + L-Glutamine + H+ + Phosphate in the cytosol. Glutamine synthetase (EC 6.3.1.2), encoded by WP_009033537.1.
- L-Glutamine + H2O => L-Glutamate + Ammonium in the cytosol. Glutaminase (EC 6.3.5.5), encoded by WP_009034265.1 or WP_040490485.1.
- L-Glutamate + H+ => 4-Aminobutanoate + CO2 in the cytosol. Glutamate Decarboxylase (EC 4.1.1.15), encoded by WP_009033834.1 or WP_009034025.1.
- L-Glutamate + H2O + NAD+ => 2-Oxoglutarate + H+ + NADH + Ammonium in the cytosol. Glutamate dehydrogenase  NAD (EC 1.4.1.4), encoded by WP_009033896.1 or WP_009034625.1.
- L-Glutamate + H2O + NADP+ <=> 2-Oxoglutarate + H+ + NADPH + Ammonium in the cytosol. Glutamate dehydrogenase (NADP) (EC 1.4.1.4), encoded by WP_009032996.1 or WP_009034625.1.
- 2-Oxoglutarate + L-Glutamine + H+ + NADPH => 2 L-Glutamate + NADP+ in the cytosol. Glutamate synthase (NADPH) (EC 1.4.1.13), encoded by WP_009033170.1 and WP_009033171.1.

Genes: WP_009033537.1, WP_009033834.1, WP_009034025.1, WP_009033896.1, WP_009034625.1, WP_009032996.1, WP_009034265.1, WP_040490485.1, WP_009033170.1, WP_009033171.1